IMP biosynthesis via de novo pathway in Metallosphaera cuprina Ar-4

Class: Purine metabolism. Proteins placed by automatic annotation (unreviewed entries).

Sub-pathway: N(1)-(5-phospho-D-ribosyl)glycinamide from 5-phospho-alpha-D-ribose 1-diphosphate
Step 1 of 2: amidophosphoribosyltransferase (EC 2.4.2.14). Genes: Mcup_0303 (F4FZA2), purF (Mcup_0304, F4FZA3)
  5-phospho-beta-D-ribosylamine + L-glutamate + diphosphate = 5-phospho-alpha-D-ribose 1-diphosphate + L-glutamine + H2O [RHEA:14905]

Sub-pathway: N(2)-formyl-N(1)-(5-phospho-D-ribosyl)glycinamide from N(1)-(5-phospho-D-ribosyl)glycinamide (formate route)
Step 1 of 1: phosphoribosylglycinamide formyltransferase 2 (EC 6.3.1.21). Genes: purT (Mcup_1561, F4FZH4)
  N(1)-(5-phospho-beta-D-ribosyl)glycinamide + formate + ATP = N(2)-formyl-N(1)-(5-phospho-beta-D-ribosyl)glycinamide + ADP + phosphate + H(+) [RHEA:24829]

Sub-pathway: 5-amino-1-(5-phospho-D-ribosyl)imidazole from N(2)-formyl-N(1)-(5-phospho-D-ribosyl)glycinamide
Step 1 of 2: phosphoribosylformylglycinamidine synthase (EC 6.3.5.3). Genes: purL (Mcup_0305, F4FZA4), purS (Mcup_0307, F4FZA6)
  N(2)-formyl-N(1)-(5-phospho-beta-D-ribosyl)glycinamide + L-glutamine + ATP + H2O = 2-formamido-N(1)-(5-O-phospho-beta-D-ribosyl)acetamidine + L-glutamate + ADP + phosphate + H(+) [RHEA:17129]
Step 1 of 2: phosphoribosylformylglycinamidine synthase (EC 6.3.5.3); glutaminase (EC 3.5.1.2). Genes: purQ (Mcup_0306, F4FZA5)
  N(2)-formyl-N(1)-(5-phospho-beta-D-ribosyl)glycinamide + L-glutamine + ATP + H2O = 2-formamido-N(1)-(5-O-phospho-beta-D-ribosyl)acetamidine + L-glutamate + ADP + phosphate + H(+) [RHEA:17129]
  L-glutamine + H2O = L-glutamate + NH4(+) [RHEA:15889]

Sub-pathway: 5-amino-1-(5-phospho-D-ribosyl)imidazole-4-carboxylate from 5-amino-1-(5-phospho-D-ribosyl)imidazole (N5-CAIR route)
Step 2 of 2: 5-(carboxyamino)imidazole ribonucleotide mutase (EC 5.4.99.18). Genes: purE (Mcup_0786, F4G202)
  5-carboxyamino-1-(5-phospho-D-ribosyl)imidazole + H(+) = 5-amino-1-(5-phospho-D-ribosyl)imidazole-4-carboxylate [RHEA:13193]

Sub-pathway: 5-amino-1-(5-phospho-D-ribosyl)imidazole-4-carboxamide from 5-amino-1-(5-phospho-D-ribosyl)imidazole-4-carboxylate
Step 1 of 2: phosphoribosylaminoimidazolesuccinocarboxamide synthase (EC 6.3.2.6). Genes: purC (Mcup_0308, F4FZA7)
  5-amino-1-(5-phospho-D-ribosyl)imidazole-4-carboxylate + L-aspartate + ATP = (2S)-2-[5-amino-1-(5-phospho-beta-D-ribosyl)imidazole-4-carboxamido]succinate + ADP + phosphate + 2 H(+) [RHEA:22628]
Step 2 of 2: adenylosuccinate lyase (EC 4.3.2.2). Genes: Mcup_0018 (F4G3D1)
  N(6)-(1,2-dicarboxyethyl)-AMP = fumarate + AMP [RHEA:16853]
  (2S)-2-[5-amino-1-(5-phospho-beta-D-ribosyl)imidazole-4-carboxamido]succinate = 5-amino-1-(5-phospho-beta-D-ribosyl)imidazole-4-carboxamide + fumarate [RHEA:23920]

Sub-pathway: 5-formamido-1-(5-phospho-D-ribosyl)imidazole-4-carboxamide from 5-amino-1-(5-phospho-D-ribosyl)imidazole-4-carboxamide (formate route)
Step 1 of 1: formate--phosphoribosylaminoimidazolecarboxamide ligase (EC 6.3.4.23). Genes: purP (Mcup_0017, F4G3D0)
  5-amino-1-(5-phospho-beta-D-ribosyl)imidazole-4-carboxamide + formate + ATP = 5-formamido-1-(5-phospho-D-ribosyl)imidazole-4-carboxamide + ADP + phosphate [RHEA:24836]

Not placed at a step:
Other members. Genes: Mcup_0301 (F4FZA0), Mcup_0302 (F4FZA1)
